Cobalamine/B12 biosynthesis in Pseudodesulfovibrio aespoeensis Aspo-2

Genome GCF_000176915.2 (Thermodesulfobacteriota); 16 of 24 orthologous groups present.

- CysG, Uroporphyrinogen-III C-methyltransferase (COG0007; EC 2.1.1.107): DAES_RS03705 (WP_013513694.1, 506 aa)
  uroporphyrinogen III + 2 S-adenosyl-L-methionine = precorrin-2 + 2 S-adenosyl-L-homocysteine + H(+)
- CobF, Precorrin-2 methylase (COG2243; EC 2.1.1.130): DAES_RS11585 (WP_013515213.1, 238 aa)
  precorrin-2 + S-adenosyl-L-methionine = precorrin-3A + S-adenosyl-L-homocysteine + H(+)
- CobJ, Precorrin-3B methylase (COG1010; EC 2.1.1.131): DAES_RS03750 (WP_013513703.1, 252 aa)
  precorrin-3B + S-adenosyl-L-methionine = precorrin-4 + S-adenosyl-L-homocysteine + 3 H(+)
- CobM, Precorrin-4 methylase (COG2875; EC 2.1.1.133;EC 2.1.1.271): DAES_RS15100 (WP_013515904.1, 263 aa)
  precorrin-4 + S-adenosyl-L-methionine = precorrin-5 + S-adenosyl-L-homocysteine; Co-precorrin-4 + S-adenosyl-L-methionine = Co-precorrin-5A + S-adenosyl-L-homocysteine + H(+)
- CobL, Precorrin-6B methylase 1 (COG2241; EC 2.1.1.132): DAES_RS15110 (WP_157864878.1, 414 aa)
  precorrin-6B + 2 S-adenosyl-L-methionine = precorrin-8X + 2 S-adenosyl-L-homocysteine + CO2 + 3 H(+)
- CobL, Precorrin-6B methylase 2 (COG2242; EC 2.1.1.132): DAES_RS15110 (WP_157864878.1, 414 aa)
  precorrin-6B + 2 S-adenosyl-L-methionine = precorrin-8X + 2 S-adenosyl-L-homocysteine + CO2 + 3 H(+)
- CobH, Precorrin-8X methylmutase CbiC/CobH (COG2082; EC 5.4.99.61): DAES_RS10535 (WP_013515010.1, 211 aa)
  precorrin-8X + 3 H(+) = hydrogenobyrinate
- CobB, Cobyrinic acid a,c-diamide synthase (COG1797; EC 6.3.5.9;EC6.3.5.11): DAES_RS03645 (WP_013513682.1, 475 aa), DAES_RS14965 (WP_013515878.1, 481 aa)
  hydrogenobyrinate + 2 L-glutamine + 2 ATP + 2 H2O = hydrogenobyrinate a,c-diamide + 2 L-glutamate + 2 ADP + 2 phosphate + 2 H(+); cob(II)yrinate + 2 L-glutamine + 2 ATP + 2 H2O = cob(II)yrinate a,c diamide + 2 L-glutamate + 2 ADP + 2 phosphate + 2 H(+)
- CobQ, Cobyric acid synthase (COG1492; EC 6.3.5.10): DAES_RS04115 (WP_013513776.1, 910 aa)
  adenosylcob(III)yrinate a,c-diamide + 4 L-glutamine + 4 ATP + 4 H2O = adenosylcob(III)yrate + 4 L-glutamate + 4 ADP + 4 phosphate + 4 H(+)
- CbiB, Cobalamin biosynthesis protein CobD/CbiB (COG1270; EC 6.3.1.10): DAES_RS07570 (WP_013514446.1, 316 aa)
  (1) (R)-1-aminopropan-2-yl phosphate + adenosylcob(III)yrate + ATP = adenosylcob(III)inamide phosphate + ADP + phosphate + H(+). (2) (R)-1-aminopropan-2-ol + adenosylcob(III)yrate + ATP = adenosylcob(III)inamide + ADP + phosphate + H(+)
- CobU, Adenosyl cobinamide kinase/adenosyl cobinamide phosphate guanylyltransferase (COG2087; EC 2.7.7.62;EC 2.7.1.156): DAES_RS12545 (WP_013515404.1, 169 aa)
  adenosylcob(III)inamide phosphate + GTP + H(+) = adenosylcob(III)inamide-GDP + diphosphate; (1) adenosylcob(III)inamide + GTP = adenosylcob(III)inamide phosphate + GDP + H(+). (2) adenosylcob(III)inamide + ATP = adenosylcob(III)inamide phosphate + ADP + H(+)
- CobS, Cobalamin synthase CobS (adenosylcobinamide-GDP ribazoletransferase) (COG0368; EC 2.7.8.26): DAES_RS03425 (WP_013513638.1, 245 aa)
  (1) alpha-ribazole + adenosylcob(III)inamide-GDP = adenosylcob(III)alamin + GMP + H(+). (2) alpha-ribazole 5'-phosphate + adenosylcob(III)inamide-GDP = adenosylcob(III)alamin 5'-phosphate + GMP + H(+)
- CbiK, Cobalamin biosynthesis protein CbiK, Co2+ chelatase (COG4822; EC 4.99.1.3): DAES_RS11565 (WP_013515209.1, 333 aa), DAES_RS11590 (WP_013515214.1, 268 aa)
  (1) Co-sirohydrochlorin + 2 H(+) = sirohydrochlorin + Co(2+). (2) Co-precorrin-2 + 3 H(+) = precorrin-2 + Co(2+)
- CbiG, Cobalt-precorrin 5A hydrolase (COG2073; EC 3.7.1.12): DAES_RS03745 (WP_013513702.1, 344 aa)
  Co-precorrin-5A + H2O = Co-precorrin-5B + acetaldehyde + H(+)
- CbiD, Cobalt-precorrin-5B methyltransferase (COG1903; EC 2.1.1.195): DAES_RS03715 (WP_013513696.1, 358 aa)
  Co-precorrin-5B + S-adenosyl-L-methionine = Co-precorrin-6A + S-adenosyl-L-homocysteine
- CobT, NaMN:DMB phosphoribosyltransferase (COG2038; EC 2.4.2.21): DAES_RS14240 (WP_013515736.1, 356 aa)
  5,6-dimethylbenzimidazole + nicotinate beta-D-ribonucleotide = alpha-ribazole 5'-phosphate + nicotinate + H(+)
Not found in this genome: CobK (COG2099), CobN (COG1429), CobT2 (COG4547), BtuR (COG2109), PduO (COG2096), CobY (COG2266), SirB (COG2138), CbiZ (COG1865)
